Cell Envelope Biosynthesis in Isobaculum melis DSM 13760
Subsystem of EMBL GEMs Isobaculum melis DSM 13760, a genome-scale metabolic model of Isobaculum melis DSM 13760. It holds 60 reactions and 32 genes.
The model file names no subsystems; reactions are grouped by the subsystem or pathway that their identifiers have in BiGG, VMH, KEGG or MetaCyc, so a group may be only a fragment of its pathway.

- Acetoacetyl-ACP + H+ + NADPH ⇌ (3R)-3-Hydroxyacyl-[acyl-carrier protein] + NADP+ in the cytosol. 3-oxoacyl-[acyl-carrier-protein] reductase (n-C4:0) (EC 1.1.1.100), encoded by WP_092649180.1 or WP_092650685.1 or WP_092650728.1 or WP_092651068.1.
- (3R)-3-Hydroxyacyl-[acyl-carrier protein] → But-2-enoyl-[acyl-carrier protein] + H2O in the cytosol. 3-hydroxyacyl-[acyl-carrier-protein] dehydratase (n-C4:0) (EC 4.2.1.58), no gene assigned.
- But-2-enoyl-[acyl-carrier protein] + H+ + NADPH → Butyryl-ACP (n-C4:0ACP) + NADP+ in the cytosol. Enoyl-[acyl-carrier-protein] reductase (NADPH) (n-C4:0) (EC 2.3.1.86), no gene assigned.
- Butyryl-ACP (n-C4:0ACP) + H+ + Malonyl-[acyl-carrier protein] → 3-Oxohexanoyl-[acyl-carrier protein] + Acyl carrier protein + CO2 in the cytosol. 3-oxoacyl-[acyl-carrier-protein] synthase (n-C6:0) (EC 2.3.1.86), no gene assigned.
- 3-Oxohexanoyl-[acyl-carrier protein] + H+ + NADPH ⇌ (R)-3-Hydroxyhexanoyl-[acyl-carrier protein] + NADP+ in the cytosol. 3-oxoacyl-[acyl-carrier-protein] reductase (n-C6:0) (EC 2.3.1.86), encoded by WP_092649180.1 or WP_092650685.1 or WP_092650728.1 or WP_092651068.1.
- Acyl carrier protein + ATP + Tetradecanoate (n-C14:0) → AMP + Myristoyl-ACP (n-C14:0ACP) + Diphosphate in the cytosol. Acyl-[acyl-carrier-protein] synthetase (n-C14:0) (EC 6.2.1.20), no gene assigned.
- Acyl carrier protein + ATP + Hexadecanoate (n-C16:0) → AMP + Palmitoyl-ACP (n-C16:0ACP) + Diphosphate in the cytosol. Acyl-[acyl-carrier-protein] synthetase  (n-C16:0) (EC 6.2.1.20), no gene assigned.
- Acyl carrier protein + ATP + Hexadecenoate (n-C16:1) → AMP + Cis-hexadec-9-enoyl-[acyl-carrier protein] (n-C16:1) + Diphosphate in the cytosol. Acyl-[acyl-carrier-protein] synthetase  (n-C16:1), no gene assigned.
- Acyl carrier protein + ATP + Octadecenoate (n-C18:1) → AMP + Cis-octadec-11-enoyl-[acyl-carrier protein] (n-C18:1) + Diphosphate in the cytosol. Acyl-[acyl-carrier-protein] synthetase  (n-C18:1), no gene assigned.
- Acyl carrier protein + ATP + Octadecanoate (n-C18:0) → AMP + Octadecanoyl-ACP (n-C18:0ACP) + Diphosphate in the cytosol. Acyl-[acyl-carrier-protein] synthetase  (n-C18:0) (EC 6.2.1.20), no gene assigned.
- Acyl carrier protein + ATP + Dodecanoate (n-C12:0) → AMP + Dodecanoyl-ACP (n-C12:0ACP) + Diphosphate in the cytosol. Acyl-[acyl-carrier-protein] synthetase  (n-C12:0) (EC 6.2.1.), no gene assigned.
- 2 D-Alanine + ATP ⇌ ADP + D-Alanyl-D-alanine + H+ + Phosphate in the cytosol. D-alanine-D-alanine ligase (reversible) (EC 6.3.2.4), encoded by WP_092653646.1.
- D-Alanyl-D-alanine + ATP + UDP-N-acetylmuramoyl-L-alanyl-D-gamma-glutamyl-meso-2,6-diaminopimelate → ADP + H+ + Phosphate + UDP-N-acetylmuramoyl-L-alanyl-D-glutamyl-meso-2,6-diaminopimeloyl-D-alanyl-D-alanine in the cytosol. UDP-N-acetylmuramoyl-L-alanyl-D-glutamyl-meso-2,6-diaminopimeloyl-D-alanyl-D-alanine synthetase (EC 6.3.2.10), encoded by WP_092653644.1.
- Undecaprenyl phosphate + UDP-N-acetylmuramoyl-L-alanyl-D-glutamyl-meso-2,6-diaminopimeloyl-D-alanyl-D-alanine → Undecaprenyl-diphospho-N-acetylmuramoyl-L-alanyl-D-glutamyl-meso-2,6-diaminopimeloyl-D-alanyl-D-alanine + UMP in the cytosol. Phospho-N-acetylmuramoyl-pentapeptide-transferase (meso-2,6-diaminopimelate) (EC 2.7.8.13), encoded by WP_092652588.1.
- UDP-N-acetyl-D-glucosamine + Undecaprenyl-diphospho-N-acetylmuramoyl-L-alanyl-D-glutamyl-meso-2,6-diaminopimeloyl-D-alanyl-D-alanine → H+ + Undecaprenyl-diphospho-N-acetylmuramoyl-(N-acetylglucosamine)-L-ala-D-glu-meso-2,6-diaminopimeloyl-D-ala-D-ala + UDP in the cytosol. UDP-N-acetylglucosamine-N-acetylmuramyl-(pentapeptide)pyrophosphoryl-undecaprenol N-acetylglucosamine transferase (EC 2.4.1.227), encoded by WP_092652727.1.
- Ethanolamine → Acetaldehyde + Ammonium in the cytosol. Ethanolamine ammonia-lyase (EC 4.3.1.7), encoded by WP_092653737.1 and WP_092653781.1.
- H2O + Hexanoyl-CoA (n-C6:0CoA) → CoA + H+ + Hexanoate (n-C6:0) in the cytosol. Fatty-acid-CoA thioesterase (hexanoate), no gene assigned.
- ATP [cytosol] + CoA [cytosol] + H+ [periplasm] + Tetradecenoate (n-C14:1) [periplasm] → AMP [cytosol] + H+ [cytosol] + Diphosphate [cytosol] + Tetradecenoyl-CoA (n-C14:1CoA) [cytosol]. Fatty-acid-CoA ligase (tetradecenoate transport via vectoral Co-A coupling), no gene assigned.
- H2O + Tetradecenoyl-CoA (n-C14:1CoA) → CoA + H+ + Tetradecenoate (n-C14:1) in the cytosol. Fatty-acid-CoA thioesterase (tetradecenoate), no gene assigned.
- ATP [cytosol] + CoA [cytosol] + H+ [periplasm] + Hexadecenoate (n-C16:1) [periplasm] → AMP [cytosol] + H+ [cytosol] + Hexadecenoyl-CoA (n-C16:1CoA) [cytosol] + Diphosphate [cytosol]. Fatty-acid-CoA ligase (hexadecenoate transport via vectoral Co-A coupling), no gene assigned.
- H2O + Hexadecenoyl-CoA (n-C16:1CoA) → CoA + H+ + Hexadecenoate (n-C16:1) in the cytosol. Fatty-acid-CoA thioesterase (hexadecenoate), no gene assigned.
- Acetyl-CoA + D-Glucosamine 1-phosphate → N-Acetyl-D-glucosamine 1-phosphate + CoA + H+ in the cytosol. Glucosamine-1-phosphate N-acetyltransferase (EC 2.3.1.157), encoded by WP_092651968.1.
- N-Acetyl-D-glucosamine 1-phosphate + H+ + UTP → Diphosphate + UDP-N-acetyl-D-glucosamine in the cytosol. UDP-N-acetylglucosamine diphosphorylase (EC 2.7.7.23), encoded by WP_092651968.1.
- Phosphoenolpyruvate + UDP-N-acetyl-D-glucosamine → Phosphate + UDP-N-acetyl-3-O-(1-carboxyvinyl)-D-glucosamine in the cytosol. UDP-N-acetylglucosamine 1-carboxyvinyltransferase (EC 2.5.1.7), encoded by WP_092649337.1 or WP_092653667.1.
- H+ + NADPH + UDP-N-acetyl-3-O-(1-carboxyvinyl)-D-glucosamine → NADP+ + UDP-N-acetylmuramate in the cytosol. UDP-N-acetylenolpyruvoylglucosamine reductase (EC 1.3.1.98), encoded by WP_092652927.1.
- L-Alanine + ATP + UDP-N-acetylmuramate → ADP + H+ + Phosphate + UDP-N-acetylmuramoyl-L-alanine in the cytosol. UDP-N-acetylmuramoyl-L-alanine synthetase (EC 6.3.2.8), encoded by WP_092651659.1.
- ATP + D-Glutamate + UDP-N-acetylmuramoyl-L-alanine → ADP + H+ + Phosphate + UDP-N-acetylmuramoyl-L-alanyl-D-glutamate in the cytosol. UDP-N-acetylmuramoyl-L-alanyl-D-glutamate synthetase (EC 6.3.2.9), encoded by WP_092652586.1.
- Meso-2,6-Diaminoheptanedioate + ATP + UDP-N-acetylmuramoyl-L-alanyl-D-glutamate → ADP + H+ + Phosphate + UDP-N-acetylmuramoyl-L-alanyl-D-gamma-glutamyl-meso-2,6-diaminopimelate in the cytosol. UDP-N-acetylmuramoyl-L-alanyl-D-glutamyl-meso-2,6-diaminopimelate synthetase (EC 6.3.2.13), encoded by WP_092652205.1 or WP_092652239.1.
- CTP + D-Glucose 1-phosphate + H+ ⇌ Diphosphate + CDP-glucose in the cytosol. Alpha-D-glucose cytidylyltransferase (EC 2.7.7.33), no gene assigned.
- CDP-glucose → H2O + CDP-4-dehydro-6-deoxy-D-glucose in the cytosol. CDP glucose 4 6 dehydratase (EC 4.2.1.45), no gene assigned.
- H+ + NADH + CDP-4-dehydro-6-deoxy-D-glucose → H2O + NAD+ + CDP-4-dehydro-3-6-dideoxy-D-glucose in the cytosol. CDP 4 dehydro 6 deoxyglucose reductase, no gene assigned.
- H+ + NADH + CDP-4-dehydro-3-6-dideoxy-D-glucose → NAD+ + CDP-abequose in the cytosol. CDP abequose synthase, no gene assigned.
- CDP-abequose + Undecaprenyl diphosphate galactose-rhamnose-mannose → CDP + H+ + Undecaprenyl diphosphate galactose-rhamnose-mannose-abequose in the cytosol. Abequosyl transferase, no gene assigned.
- Acetyl-CoA + Undecaprenyl diphosphate galactose-rhamnose-mannose-abequose → CoA + Undecaprenyl diphosphate galactose-rhamnose-mannose-abequose-acetyl in the cytosol. O-antigen Acetyl-Transferase, no gene assigned.
- DTTP + D-Glucose 1-phosphate + H+ → DTDPglucose + Diphosphate in the cytosol. Glucose-1-phosphate thymidylyltransferase (EC 2.7.7.24), encoded by WP_092650114.1.
- DTDPglucose → DTDP-4-dehydro-6-deoxy-D-glucose + H2O in the cytosol. DTDPglucose 4,6-dehydratase (EC 4.2.1.46), encoded by WP_092650110.1.
- DTDP-4-dehydro-6-deoxy-D-glucose → DTDP-4-dehydro-6-deoxy-L-mannose in the cytosol. DTDP-4-dehydrorhamnose 3,5-epimerase (EC 5.1.3.13), encoded by WP_092650112.1.
- DTDP-4-dehydro-6-deoxy-L-mannose + H+ + NADPH → DTDP-L-rhamnose + NADP+ in the cytosol. DTDP-4-dehydrorhamnose reductase (EC 1.1.1.133), encoded by WP_092650104.1.
- DTDP-L-rhamnose + Undecaprenyl diphosphate galactose → DTDP + H+ + Undecaprenyl diphosphate galactose-rhamnose in the cytosol. Rhamnosyl transferase, no gene assigned.
- GDP-D-mannose + Undecaprenyl diphosphate galactose-rhamnose → GDP + H+ + Undecaprenyl diphosphate galactose-rhamnose-mannose in the cytosol. Mannosyl transferase, no gene assigned.
- D-Glucose 1-phosphate + H+ + UTP → Diphosphate + UDPglucose in the cytosol. UTP-glucose-1-phosphate uridylyltransferase (irreversible) (EC 2.7.7.9), encoded by WP_092649978.1.
- H2O + 2 NAD+ + UDPglucose → 3 H+ + 2 NADH + UDP-D-glucuronate in the cytosol. UDPglucose 6-dehydrogenase (EC 1.1.1.22), encoded by WP_092652062.1 or WP_092652825.1.
- D-Fructose 6-phosphate + L-Glutamine → D-Glucosamine 6-phosphate + L-Glutamate in the cytosol. Glutamine-fructose-6-phosphate transaminase (EC 2.6.1.16), encoded by WP_092652904.1.
- D-Glucosamine 1-phosphate ⇌ D-Glucosamine 6-phosphate in the cytosol. Phosphoglucosamine mutase (EC 5.4.2.10), encoded by WP_092652898.1.
- D-Glutamate ⇌ L-Glutamate in the cytosol. Glutamate racemase (EC 5.1.1.3), encoded by WP_092650860.1.
- GDP + H+ + D-Mannose 1-phosphate → GDP-D-mannose + Phosphate in the cytosol. Mannose-1-phosphate guanylyltransferase (GDP) (EC 2.7.7.22), no gene assigned.
- H2O + Two linked disacharide pentapeptide and tripeptide murein units (uncrosslinked, middle of chain) → D-Alanine + Two linked disacharide tetrapeptide and tripeptide murein units (uncrosslinked, middle of chain) in the extracellular space. Murein D,D-carboxypeptidase (murein5p3p) (periplasm) (EC 3.4.16.4), encoded by WP_092654318.1.
- H2O + 1D-myo-Inositol 1-phosphate → Myo-Inositol + Phosphate in the cytosol. Myo-inositol 1-phosphatase (EC 3.1.3.25), encoded by WP_092651102.1.
- 2 Undecaprenyl-diphospho-N-acetylmuramoyl-(N-acetylglucosamine)-L-ala-D-glu-meso-2,6-diaminopimeloyl-D-ala-D-ala → 2 H+ + Two linked disacharide pentapeptide murein units (uncrosslinked, middle of chain) + 2 Undecaprenyl diphosphate in the extracellular space. Murein polymerizing transglycosylase, encoded by WP_092651271.1.
- Two linked disacharide pentapeptide murein units (uncrosslinked, middle of chain) → D-Alanine + Two disacharide linked murein units, pentapeptide crosslinked tetrapeptide (A2pm->D-ala) (middle of chain) in the extracellular space. Murein crosslinking transpeptidase 1A:(A2pm->D-ala) (periplasm), encoded by WP_092651271.1.
- H2O + Two disacharide linked murein units, pentapeptide crosslinked tetrapeptide (A2pm->D-ala) (middle of chain) → D-Alanine + Two disacharide linked murein units, tetrapeptide corsslinked tetrapeptide (A2pm->D-ala) (middle of chain) in the extracellular space. Murein D,D-carboxypeptidase (murein5px4p) (periplasm) (EC 3.4.16.4), encoded by WP_092654318.1.
- Two linked disacharide pentapeptide murein units (uncrosslinked, middle of chain) → D-Alanyl-D-alanine + Two disacharide linked murein units, pentapeptide corsslinked tripeptide (A2pm->A2pm) (middle of chain) in the extracellular space. Murein crosslinking transpeptidase 1B:(A2pm->A2pm) (periplasm), encoded by WP_092651271.1.
- H2O + Two linked disacharide pentapeptide murein units (uncrosslinked, middle of chain) → D-Alanine + Two linked disacharide pentapeptide and tetrapeptide murein units (uncrosslinked, middle of chain) in the extracellular space. Murein D,D-carboxypeptidase (murein5p5p) (periplasm) (EC 3.4.16.4), encoded by WP_092654318.1.
- H2O + Two linked disacharide pentapeptide and tetrapeptide murein units (uncrosslinked, middle of chain) → D-Alanine + Two linked disacharide tetrapeptide murein units (uncrosslinked, middle of chain) in the extracellular space. Murein D,D-carboxypeptidase (murein5p4p) (periplasm) (EC 3.4.16.4), encoded by WP_092654318.1.
- Two linked disacharide pentapeptide murein units (uncrosslinked, middle of chain) + Undecaprenyl-diphospho-N-acetylmuramoyl-(N-acetylglucosamine)-L-ala-D-glu-meso-2,6-diaminopimeloyl-D-ala-D-ala → H+ + Three linked disacharide pentapeptide murein units (uncrosslinked, middle of chain) + Undecaprenyl diphosphate in the extracellular space. Murein polymerizing transglycosylase 2 (three linked units), encoded by WP_092651271.1.
- Three linked disacharide pentapeptide murein units (uncrosslinked, middle of chain) → 2 D-Alanine + Three disacharide linked murein units (pentapeptide crosslinked tetrapeptide (A2pm->D-ala) tetrapeptide corsslinked tetrapeptide (A2pm->D-ala)) (middle of chain) in the extracellular space. Murein crosslinking transpeptidase 1A:(A2pm->D-ala) (periplasm), encoded by WP_092651271.1.
- H2O + Three disacharide linked murein units (pentapeptide crosslinked tetrapeptide (A2pm->D-ala) tetrapeptide corsslinked tetrapeptide (A2pm->D-ala)) (middle of chain) → D-Alanine + Three disacharide linked murein units (tetrapeptide crosslinked tetrapeptide (A2pm->D-ala) & tetrapeptide corsslinked tetrapeptide (A2pm->D-ala)) (middle of chain) in the extracellular space. Murein D,D-carboxypeptidase (murein5px4px4p) (periplasm) (EC 3.4.16.4), encoded by WP_092654318.1.
- H2O + Undecaprenyl diphosphate → H+ + Phosphate + Undecaprenyl phosphate in the extracellular space. Undecaprenyl-diphosphatase (periplasm), encoded by WP_092654238.1.
- H2O + Undecaprenyl diphosphate → H+ + Phosphate + Undecaprenyl phosphate in the cytosol. Undecaprenyl-diphosphatase, encoded by WP_092654238.1.
- 2 H+ + Undecaprenyl phosphate + UDPgalactose → UMP + Undecaprenyl diphosphate galactose in the cytosol. Undecaprenol-phosphate galactosephosphotransferase, no gene assigned.